tRNA modification in endosymbiont of Euscepes postfasciatus

Genome GCF_004296535.1 (Gammaproteobacteria); 9 of 67 orthologous groups present.

- MiaA, tRNA A37 N6-isopentenylltransferase MiaA (COG0324; EC 2.5.1.75): NAREPO1_RS00285 (WP_130624026.1, 312 aa)
- TsaD, tRNA A37 threonylcarbamoyltransferase TsaD (COG0533; EC 2.3.1.234): NAREPO1_RS00450 (WP_130624055.1, 343 aa)
- MnmA, tRNA U34 2-thiouridine synthase MnmA/TrmU, contains the PP-loop ATPase domain (COG0482; EC 2.8.1.13): NAREPO1_RS00565 (WP_232616963.1, 356 aa)
- MnmE, tRNA U34 5-carboxymethylaminomethyl modifying GTPase MnmE/TrmE (COG0486): NAREPO1_RS01205 (WP_130624186.1, 463 aa)
- MnmG, tRNA U34 5-carboxymethylaminomethyl modifying enzyme MnmG/GidA (COG0445): NAREPO1_RS00630 (WP_130624083.1, 631 aa)
- PcnB, tRNA nucleotidyltransferase/poly(A) polymerase (COG0617; EC 2.7.7.72): NAREPO1_RS00455 (WP_130624056.1, 402 aa)
- SpoU, tRNA G18 (ribose-2'-O)-methylase SpoU (COG0566; EC 2.1.1.34): NAREPO1_RS00300 (WP_130624029.1, 258 aa)
- TilS, tRNA(Ile)-lysidine synthase TilS/MesJ or tRNA-C32 2-thiocytidine synthase TtcA (COG0037; EC 6.3.4.19;EC 2.8.1.-): NAREPO1_RS00170 (WP_130624005.1, 478 aa)
- Trm7, tRNA-C32/G34 (ribose-2'-O)-methylase Trm7 (COG0293; EC 2.1.1.205): NAREPO1_RS00225 (WP_130624015.1, 196 aa)
Not found in this genome: DusA (COG0042), MiaB (COG0621), MiaE (COG4445), TsaB (COG1214), TsaC (COG0009), TsaE (COG0802), TcdA (COG1179), Bud32 (COG3642), Pcc1 (COG2892), Trm11 (COG1041), TrmB (COG0220), TrmD (COG0336), MnmC (COG4121), QueA (COG0809), QueC (COG0603), QueD (COG0720), QueE (COG0602), QueFC (COG0780), QueG (COG1600), CCA1 (COG1746), Cgi121 (COG1617), Gcd14 (COG2519), Pus10 (COG1258), SEN2 (COG1676), SelU (COG2603), TadA (COG0590), Tan1 (COG1818), RluF (COG1187), Tgt (COG0343), Thg1 (COG4021), TiaS (COG1571), TmcA (COG1444), TmcAL (COG1323), Trl1 (COG5324), Trm4 (COG0144), Trm5 (COG2520), TrmA (COG2265), TrmFO (COG1206), TrmJ (COG0565), Dcm (COG0270), CmoB (COG0500), CmoM (COG2227), TapT (COG1187), TrmK (COG2384), TrmL (COG0219), TrmN6 (COG4123), TrmO (COG1720), TrmR (COG4122), TrmY (COG1901), Trm1 (COG1867), Trm10 (COG2419), Trm14 (COG0116), TruA (COG0101), TruB (COG0130), TruD (COG0585), Tyw1 (COG0731), Tyw3 (COG1590),  (COG2117)
